Prostaglandin biosynthesis in Pomatostomus ruficeps

Class: Lipid metabolism. Proteins placed by automatic annotation (unreviewed entries).

Member: prostaglandin-E synthase (EC 5.3.99.3). Genes: Ptges2 (POSRUF_R02352, A0A7L2TRR7)
  prostaglandin H2 = prostaglandin E2 [RHEA:12893]
  prostaglandin H2 = (12S)-hydroxy-(5Z,8E,10E)-heptadecatrienoate + malonaldehyde [RHEA:48644]
